altered androgen signaling pathway
Chlorocebus sabaeus, Rat Genome Database Pathway Ontology annotations

An androgen signaling pathway that deviates from what its normal course should be. Altered androgen signaling, due to upregulation of the androgen receptor, has been implicated in prostate cancer.

Identifier: PW:0000784
Parent terms: is a androgen signaling pathway; is a altered transcription factor mediated signaling pathway; is a altered sex steroids signaling pathway; is a altered transcription pathway via transcription factor mediated signaling
Evidence codes: ISO sequence orthology

Genes annotated directly (3):
- AR (androgen receptor): ISO PMID:18008377
- NCOA2 (nuclear receptor coactivator 2): ISO PMID:23759327
- NCOR2 (nuclear receptor corepressor 2): ISO PMID:23759327
